Organism: Oryza sativa Kitaake
Source: MapMan bin assignment (PLAZA 5.0)

Small component SAE1 (1):
OsKitaake11g140200

Large component SAE2 (1):
OsKitaake07g209600

MapMan bin: Protein homeostasis > ubiquitin-proteasome system > ubiquitin-fold protein conjugation > SUMO conjugation (sumoylation) > SUMO activating E1 heterodimer
Identifier: 19.2.2.2.2
Parent bin: Protein homeostasis > ubiquitin-proteasome system > ubiquitin-fold protein conjugation > SUMO conjugation (sumoylation)
Child terms with annotated genes: Protein homeostasis > ubiquitin-proteasome system > ubiquitin-fold protein conjugation > SUMO conjugation (sumoylation) > SUMO activating E1 heterodimer > small component SAE1 (1); Protein homeostasis > ubiquitin-proteasome system > ubiquitin-fold protein conjugation > SUMO conjugation (sumoylation) > SUMO activating E1 heterodimer > large component SAE2 (1)
